# Glycosylphosphatidylinositol (GPI)-anchor biosynthesis - Aphis gossypii (cotton aphid)
KEGG pathway ags00563
Organism: Aphis gossypii (cotton aphid) (Eukaryotes > Animals > Insects > other Insecta)
Projected from a reference pathway through KEGG orthologs, so not all of it need apply to this organism.
Class: Metabolism > Glycan biosynthesis and metabolism

Cell surface proteins can be attached to the cell membrane via the glycolipid structure called glycosylphosphatidylinositol (GPI) anchor. Hundreds of GPI-anchored proteins have been identified in many eukaryotes ranging from protozoa and fungi to mammals. All protein-linked GPI anchors share a common core structure, characterized by the substructure Man (a1-4) GlcN (a1-6) myo-inositol-1P-lipid. Biosynthesis of GPI anchors proceeds in three stages: (i) preassembly of a GPI precursor in the ER membrane, (ii) attachment of the GPI to the C-terminus of a newly synthesized protein in the lumen of the ER, and (iii) lipid remodeling and/or carbohydrate side-chain modifications in the ER and the Golgi. Defects of GPI anchor biosynthesis gene result in a genetic disorder, paroxysmal nocturnal hemoglobinuria.

## GPI-anchor remodeling (module M00983, complete in this genome)
Step 1: C22970 => C22971. C22970 + H2O <=> C22971 + Hexadecanoic acid (R13398, EC 3.-.-.-). Catalysed by GPI inositol-deacylase: 114121992.
Step 2: C22971 => C22963. C22971 + H2O <=> C22963 + Ethanolamine phosphate (R13399, EC 3.1.-.-). Catalysed by ethanolamine phosphate phosphodiesterase: PGAP5 (114119655).
Step 3: C22963 => C22964. C22963 + H2O <=> C22964 + Unsaturated fatty acid (R13394, EC 3.1.1.-). Catalysed by post-GPI attachment to proteins factor 3: PGAP3 (114121576).
Step 4: C22964 => C22965. C22964 + Stearoyl-CoA <=> C22965 + CoA (R13396, EC 2.3.1.-). Catalysed by post-GPI attachment to proteins factor 2: PGAP2 (114119253), 114126020.

## GPI-anchor biosynthesis, core oligosaccharide (module M00065, partly present)
Step 1: 1-Phosphatidyl-D-myo-inositol => (GlcNAc)1 (Ino-P)1. UDP-N-acetyl-D-glucosamine + 1-Phosphatidyl-D-myo-inositol <=> UDP + G00143 (R05916, EC 2.4.1.198). Catalysed by phosphatidylinositol N-acetylglucosaminyltransferase subunit A: PIG-A (114120547); phosphatidylinositol N-acetylglucosaminyltransferase subunit H: 114129544; phosphatidylinositol N-acetylglucosaminyltransferase subunit C: PIG-C (114130902); phosphatidylinositol N-acetylglucosaminyltransferase subunit Q: PIG-Q (114130556); phosphatidylinositol N-acetylglucosaminyltransferase subunit P: PIG-P (114127959).
Step 2: (GlcNAc)1 (Ino-P)1 => (GlcN)1 (Ino-P)1. G00143 + H2O <=> G00144 + Acetate (R05917, EC 3.5.1.89). Catalysed by N-acetylglucosaminylphosphatidylinositol deacetylase: PIG-L (114128690).
Step 3: (GlcN)1 (Ino-P)1 => (GlcN)1 (Ino(acyl)-P)1. G00144 + Palmitoyl-CoA <=> G00145 + CoA (R05918, EC 2.3.-.-). Catalysed by glucosaminylphosphatidylinositol acyltransferase: 114122612.
Step 4: (GlcN)1 (Ino(acyl)-P)1 => (GlcN)1 (Ino(acyl)-P)1 (Man)1. Dolichyl phosphate D-mannose + G00145 <=> Dolichyl phosphate + G00146 (R05919, EC 2.4.1.-). Catalysed by GPI mannosyltransferase 1 subunit M: PIG-M (126548825); GPI mannosyltransferase 1 subunit X: 114124418.
Step 5: (GlcN)1 (Ino(acyl)-P)1 (Man)1 <=> (GlcN)1 (Ino(acyl)-P)1 (Man)2. G00146 + Dolichyl phosphate D-mannose <=> G13128 + Dolichyl phosphate (R12350, EC 2.4.1.-). Catalysed by GPI mannosyltransferase 2: PIG-V (114124130).
Step 6: (GlcN)1 (Ino(acyl)-P)1 (Man)2 <=> (GlcN)1 (Ino(acyl)-P)1 (Man)2 (EtN)1 (P)1. G13128 + Phosphatidylethanolamine <=> G00148 + 1,2-Diacyl-sn-glycerol (R12351, EC 2.7.-.-). Catalysed by GPI ethanolamine phosphate transferase 1: 114123808.
Step 7: (GlcN)1 (Ino(acyl)-P)1 (Man)2 (EtN)1 (P)1 => (GlcN)1 (Ino(acyl)-P)1 (Man)3 (EtN)1 (P)1. Dolichyl phosphate D-mannose + G00148 <=> Dolichyl phosphate + G00149 (R05922, EC 2.4.1.-). Catalysed by GPI mannosyltransferase 3: PIG-B (114119242).
Step 8: (GlcN)1 (Ino(acyl)-P)1 (Man)3 (EtN)1 (P)1 => (GlcN)1 (Ino(acyl)-P)1 (Man)3 (EtN)2 (P)2. Phosphatidylethanolamine + G00149 <=> 1,2-Diacyl-sn-glycerol + G13044 (R08107, EC 2.7.-.-). Catalysed by GPI ethanolamine phosphate transferase 2/3 subunit F: PIG-F (114121373); GPI ethanolamine phosphate transferase 3 subunit O: PIG-O (114127843).
Step 9: (GlcN)1 (Ino(acyl)-P)1 (Man)3 (EtN)2 (P)2 => (GlcN)1 (Ino(acyl)-P)1 (Man)3 (EtN)3 (P)3. Phosphatidylethanolamine + G13044 <=> 1,2-Diacyl-sn-glycerol + G13152 (R12702, EC 2.7.-.-). Catalysed by GPI ethanolamine phosphate transferase 2/3 subunit F: PIG-F; ethanolamine phosphate transferase 2 subunit G: PIG-G (114125070).

## Further reactions
- Dolichyl phosphate D-mannose + (GlcN)1 (Ino(acyl)-P)1 (Man)3 (EtN)1 (P)1 => (GlcN)1 (Ino(acyl)-P)1 (Man)4 (EtN)1 (P)1. Dolichyl phosphate D-mannose + G00149 <=> Dolichyl phosphate + G00140 (R07129, EC 2.4.1.-). Catalysed by GPI mannosyltransferase 4: PIG-Z (114127057).
- (GlcN)1 (Ino(acyl)-P)1 (Man)4 (EtN)1 (P)1 + Phosphatidylethanolamine => (GlcN)1 (Ino(acyl)-P)1 (Man)4 (EtN)2 (P)2. Phosphatidylethanolamine + G00140 <=> 1,2-Diacyl-sn-glycerol + G00141 (R05923, EC 2.7.-.-). Catalysed by GPI ethanolamine phosphate transferase 2/3 subunit F: PIG-F; GPI ethanolamine phosphate transferase 3 subunit O: PIG-O.
- (GlcN)1 (Ino(acyl)-P)1 (Man)4 (EtN)2 (P)2 + Phosphatidylethanolamine => (GlcN)1 (Ino(acyl)-P)1 (Man)4 (EtN)3 (P)3. Phosphatidylethanolamine + G00141 <=> 1,2-Diacyl-sn-glycerol + G00151 (R05924, EC 2.7.-.-). Catalysed by GPI ethanolamine phosphate transferase 2/3 subunit F: PIG-F; ethanolamine phosphate transferase 2 subunit G: PIG-G.
- C22972 => Hexadecanoic acid + C22966. C22972 + H2O <=> C22966 + Hexadecanoic acid (R12687, EC 3.-.-.-). Catalysed by GPI inositol-deacylase: 114121992.
- C22966 => C22967. C22966 + H2O <=> C22967 + Unsaturated fatty acid (R13395, EC 3.1.1.-). Catalysed by post-GPI attachment to proteins factor 3: PGAP3.

## Other genes on the map
- GAA1 (114125693): LOW QUALITY PROTEIN: glycosylphosphatidylinositol anchor attachment 1 protein [K05289]
- PIG-K (114131466): putative GPI-anchor transamidase [K05290]
- PIG-S (114122435): GPI transamidase component PIG-S [K05291]
- PIG-T (114130391): GPI transamidase component PIG-T [K05292]
- PIG-U (114124742): phosphatidylinositol glycan anchor biosynthesis class U protein [K05293]

## Modules complete in this genome
- GPI-anchor remodeling (M00983)
